Pathway: Porphyrin metabolism - Sclerotinia sclerotiorum
KEGG pathway ssl00860
Organism: Sclerotinia sclerotiorum (Eukaryotes > Fungi > Ascomycetes > Leotiomycetes)
Projected from a reference pathway through KEGG orthologs, so not all of it need apply to this organism.
Class: Metabolism > Metabolism of cofactors and vitamins

Porphyrins are a group of chemical compounds with the backbone ring structure consisting of four linked pyrrole units. Metal complexes of porphyrins, as well as those of corrinoids with the one-carbon shorter ring structure, play important biological roles. They include iron-containing heme, magnesium-containing chlorophyll, nickel-containing coenzyme F430 and cobalt-containing cobamide (such as vitamin B12 coenzyme) as shown in this map.

Heme biosynthesis, animals and fungi, glycine => heme (module M00868, complete in this genome):
1) Glycine => 5-Aminolevulinate. Succinyl-CoA + Glycine <=> 5-Aminolevulinate + CoA + CO2 (R00830, EC 2.3.1.37). Catalysed by 5-aminolevulinate synthase: SS1G_06936.
2) 5-Aminolevulinate => Porphobilinogen. 2 5-Aminolevulinate <=> Porphobilinogen + 2 H2O (R00036, EC 4.2.1.24). Catalysed by porphobilinogen synthase: SS1G_08177.
3) Porphobilinogen => Hydroxymethylbilane. 4 Porphobilinogen + H2O <=> Hydroxymethylbilane + 4 Ammonia (R00084, EC 2.5.1.61). Catalysed by hydroxymethylbilane synthase: SS1G_00047.
4) Hydroxymethylbilane => Uroporphyrinogen III. Hydroxymethylbilane <=> Uroporphyrinogen III + H2O (R03165, EC 4.2.1.75). Catalysed by uroporphyrinogen-III synthase: SS1G_11134.
5) Uroporphyrinogen III => Coproporphyrinogen III. Uroporphyrinogen III <=> Coproporphyrinogen III + 4 CO2 (R03197, EC 4.1.1.37). Catalysed by uroporphyrinogen decarboxylase: SS1G_14280.
6) Coproporphyrinogen III => Protoporphyrinogen IX. Coproporphyrinogen III + Oxygen <=> Protoporphyrinogen IX + 2 CO2 + 2 H2O (R03220, EC 1.3.3.3). Catalysed by coproporphyrinogen III oxidase: SS1G_01603.
7) Protoporphyrinogen IX => Protoporphyrin. Protoporphyrinogen IX + 3 Oxygen <=> Protoporphyrin + 3 Hydrogen peroxide (R03222, EC 1.3.3.4). Catalysed by protoporphyrinogen/coproporphyrinogen III oxidase: SS1G_10041.
8) Protoporphyrin => Heme. Protoporphyrin + Fe2+ <=> Heme + 2 H+ (R00310, EC 4.98.1.1). Catalysed by protoporphyrin/coproporphyrin ferrochelatase: SS1G_02716.

Siroheme biosynthesis, glutamyl-tRNA => siroheme (module M00846, partly present):
1) L-Glutamyl-tRNA(Glu) => (S)-4-Amino-5-oxopentanoate. Reaction R04109. No gene is listed for this step.
2) (S)-4-Amino-5-oxopentanoate => 5-Aminolevulinate. Reaction R02272. No gene is listed for this step.
3) 5-Aminolevulinate => Porphobilinogen. Reaction R00036 (SS1G_08177), as in step 2 of module M00868.
4) Porphobilinogen => Hydroxymethylbilane. Reaction R00084 (SS1G_00047), as in step 3 of module M00868.
5) Hydroxymethylbilane => Uroporphyrinogen III. Reaction R03165 (SS1G_11134), as in step 4 of module M00868.
6) Uroporphyrinogen III => Precorrin 2. 2 S-Adenosyl-L-methionine + Uroporphyrinogen III <=> 2 S-Adenosyl-L-homocysteine + Precorrin 2 (R03194, EC 2.1.1.107). Catalysed by uroporphyrin-III C-methyltransferase: SS1G_09177.
7) Precorrin 2 => Sirohydrochlorin. Precorrin 2 + NAD+ <=> Sirohydrochlorin + NADH + H+ (R03947, EC 1.3.1.76). Catalysed by precorrin-2 dehydrogenase / sirohydrochlorin ferrochelatase: SS1G_14076.
8) Sirohydrochlorin => Siroheme. Siroheme + 2 H+ <=> Fe2+ + Sirohydrochlorin (R02864, EC 4.99.1.4). Catalysed by precorrin-2 dehydrogenase / sirohydrochlorin ferrochelatase: SS1G_14076.

Heme biosynthesis, bacteria, glutamyl-tRNA => coproporphyrin III => heme (module M00926, partly present):
1) L-Glutamyl-tRNA(Glu) => (S)-4-Amino-5-oxopentanoate. Reaction R04109. No gene is listed for this step.
2) (S)-4-Amino-5-oxopentanoate => 5-Aminolevulinate. Reaction R02272. No gene is listed for this step.
3) 5-Aminolevulinate => Porphobilinogen. Reaction R00036 (SS1G_08177), as in step 2 of module M00868.
4) Porphobilinogen => Hydroxymethylbilane. Reaction R00084 (SS1G_00047), as in step 3 of module M00868.
5) Hydroxymethylbilane => Uroporphyrinogen III. Reaction R03165 (SS1G_11134), as in step 4 of module M00868.
6) Uroporphyrinogen III => Coproporphyrinogen III. Reaction R03197 (SS1G_14280), as in step 5 of module M00868.
7) Coproporphyrinogen III => Coproporphyrin III. Coproporphyrinogen III + 3 Oxygen <=> Coproporphyrin III + 3 Hydrogen peroxide (R04178, EC 1.3.3.15). Catalysed by protoporphyrinogen/coproporphyrinogen III oxidase: SS1G_10041.
8) Coproporphyrin III => Fe-coproporphyrin III. Fe-coproporphyrin III + 2 H+ <=> Coproporphyrin III + Fe2+ (R11329, EC 4.99.1.9). Catalysed by protoporphyrin/coproporphyrin ferrochelatase: SS1G_02716.
9) Fe-coproporphyrin III => Heme. Reaction R11522. No gene is listed for this step.

Further reactions:
L-Glutamate => L-Glutamyl-tRNA(Glu). tRNA(Glu) + L-Glutamate + ATP <=> L-Glutamyl-tRNA(Glu) + Diphosphate + AMP (R05578, EC 6.1.1.17). Catalysed by glutamyl-tRNA synthetase: SS1G_03349, SS1G_03799.
Uroporphyrinogen I => Coproporphyrinogen I. Uroporphyrinogen I <=> Coproporphyrinogen I + 4 CO2 (R04972, EC 4.1.1.37). Catalysed by uroporphyrinogen decarboxylase: SS1G_14280.
Fe2+ => Fe3+. Oxygen + 4 Fe2+ + 4 H+ <=> 4 Fe3+ + 2 H2O (R00078, EC 1.16.3.1). Catalysed by frataxin: SS1G_10732.
Heme => Cytochrome c. Cytochrome c <=> Apocytochrome c + Heme (R02480, EC 4.4.1.17). Catalysed by cytochrome c heme-lyase: SS1G_03957, SS1G_04774.
Heme => Heme O. Heme + H2O + trans,trans-Farnesyl diphosphate <=> Heme O + Diphosphate (R07411, EC 2.5.1.141). Catalysed by heme o synthase: SS1G_04105.
Heme O => Heme A. Heme O + H2O + 2 Acceptor <=> Heme A + 2 Reduced acceptor (R07412, EC 1.17.99.9). Catalysed by heme a synthase: SS1G_02124.

Compounds on the reference map, across all species:
L-Glutamate; Heme; Glycine; L-Threonine; Cobamide coenzyme; 5-Aminolevulinate; Bilirubin; Biliverdin; Cytochrome c; Cob(II)alamin; Siroheme; Cob(I)alamin; Porphobilinogen; Aquacob(III)alamin; Hydroxymethylbilane; Uroporphyrinogen III; Protoporphyrinogen IX; Hemoglobin; Chlorophyllide; Protoporphyrin; Precorrin 2; Uroporphyrin III; 4,5-Dioxopentanoate; Cyanocobalamin; Protochlorophyllide; L-Glutamyl-tRNA(Glu); Transferrin[Fe(II)]2; Dimethylbenzimidazole; Transferrin[Fe(III)]2; (R)-1-Aminopropan-2-ol; Coproporphyrinogen III; Aminoimidazole ribotide; Magnesium protoporphyrin; (S)-4-Amino-5-oxopentanoate; D-1-Aminopropan-2-ol O-phosphate; Magnesium protoporphyrin monomethyl ester; N1-(5-Phospho-alpha-D-ribosyl)-5,6-dimethylbenzimidazole; Chlorophyll a; Chlorophyll b; Uroporphyrinogen I; Uroporphyrin I; Coproporphyrinogen I; Coproporphyrin I; Coproporphyrin III; Precorrin 3A; Cobyrinate; Cobinamide; alpha-Ribazole; Coenzyme F430; Sirohydrochlorin; Apoferritin; Apotransferrin; Oxyhemoglobin; Myoglobin; Cytochrome a; Catalase; Peroxidase; (3Z)-Phycocyanobilin; Bilirubin beta-diglucuronide; L-Urobilinogen; I-Urobilinogen; D-Urobilinogen; L-Urobilin; Urobilin; D-Urobilin; Pheophytin a; Bacteriopheophytin; (3Z)-Phycoerythrobilin; (3Z)-Phytochromobilin; Precorrin 6Y; Precorrin 6X; Hydrogenobyrinate; Precorrin 3B; Precorrin 4; Precorrin 8X; Precorrin 5; Hydrogenobyrinate a,c diamide; Cob(II)yrinate a,c diamide; Cob(I)yrinate a,c diamide; Adenosyl cobyrinate a,c diamide; Adenosyl cobyrinate hexaamide; Adenosyl cobinamide; Adenosyl cobinamide phosphate; Adenosine-GDP-cobinamide; Bacteriochlorophyll a; Bacteriochlorophyll b; Cobalt-sirohydrochlorin; Cobalt-precorrin 4; Cobalt-precorrin 6; Cobalt-dihydro-precorrin 6; Cobalt-precorrin 8; 15,16-Dihydrobiliverdin; 13(1)-Hydroxy-magnesium-protoporphyrin IX 13-monomethyl ester; 13(1)-Oxo-magnesium-protoporphyrin IX 13-monomethyl ester; Divinylprotochlorophyllide; Divinyl chlorophyllide a; Divinylchlorophyll a; Zn-Bacteriochlorophyll a; L-Threonine O-3-phosphate; Fe2+; Fe3+; Heme A; Heme O; Cobalt-precorrin 5A; Cobalt-precorrin 5B; Cobalt-precorrin 7; 7(1)-Hydroxychlorophyllide a; Chlorophyllide b; Cobalt-factor III; Pheophorbide a; Red chlorophyll catabolite; Pyropheophorbide a; Primary fluorescent chlorophyll catabolite; 7(1)-Hydroxychlorophyll a; 3-Vinylbacteriochlorophyllide a; 3-Hydroxyethylbacteriochlorophyllide a; 3-Hydroxyethylchlorophyllide a; Bacteriochlorophyllide a; Bacteriochlorophyllide b; 8-Ethyl-12-methyl-3-vinylbacteriochlorophyllide d; Bacteriochlorophyllide d; Bacteriochlorophyllide c; Bacteriochlorophyll d; Bacteriochlorophyll c; Ferritin; 5-Oxo-delta-bilirubin; Geranylgeranyl bacteriochlorophyllide a; Fe-coproporphyrin III; 8,12-Diethyl-3-vinylbacteriochlorophyllide d; 12-Ethyl-8-propyl-3-vinylbacteriochlorophyllide d; 12-Ethyl-8-isobutyl-3-vinylbacteriochlorophyllide d; 8-Ethyl-12-methylbacteriochlorophyllide d; 8,12-Diethylbacteriochlorophyllide d; 12-Ethyl-8-propylbacteriochlorophyllide d; 12-Ethyl-8-isobutylbacteriochlorophyllide d; Geranylgeranyl bacteriochlorophyllide b; Nickel-sirohydrochlorin; Nickel-sirohydrochlorin a,c-diamide; 15,17(3)-Seco-F430-17(3)-acid; Bacteriochlorophyllide e; Biliverdin-IX-delta; Biliverdin-IX-beta; 5-Hydroxybenzimidazole; 12,18-Didecarboxysiroheme; Dihydro-heme d1; Heme d1; 5-Methoxybenzimidazole; 5-Methoxy-6-methylbenzimidazole

Modules complete in this genome:
Heme biosynthesis, animals and fungi, glycine => heme (M00868)

Related pathways:
Purine metabolism; Alanine, aspartate and glutamate metabolism; Glycine, serine and threonine metabolism; Riboflavin metabolism
